# Glycosaminoglycan biosynthesis - keratan sulfate - Cebus imitator (Panamanian white-faced capuchin)
KEGG pathway cimi00533
Organism: Cebus imitator (Panamanian white-faced capuchin) (Eukaryotes > Animals > Mammals > Primates)
Derived from the reference map by orthology, which does not show that the pathway is active here.
Class: Metabolism > Glycan biosynthesis and metabolism

[Genes]
* FUT8 (108308258): alpha-(1,6)-fucosyltransferase isoform X1 [K00717; EC 2.4.1.68]
* B3GNT2 (108299731): N-acetyllactosaminide beta-1,3-N-acetylglucosaminyltransferase 2 [K00741; EC 2.4.1.149]
* ST3GAL1 (108283561): CMP-N-acetylneuraminate-beta-galactosamide- alpha-2,3-sialyltransferase 1 [K00780; EC 2.4.3.2, 2.4.3.4]
* ST3GAL3 (108312704): CMP-N-acetylneuraminate-beta-1,4-galactoside alpha-2,3-sialyltransferase isoform X2 [K00781; EC 2.4.3.6]
* CHST1 (108304889): carbohydrate sulfotransferase 1 [K01022; EC 2.8.2.21]
* ST3GAL2 (108294382): CMP-N-acetylneuraminate-beta-galactosamide- alpha-2,3-sialyltransferase 2 isoform X1 [K03368; EC 2.4.3.2, 2.4.3.4]
* CHST2 (108300842): carbohydrate 6-sulfotransferase 2 [K04745; EC 2.8.2.-]
* CHST4 (108311663): carbohydrate 6-sulfotransferase 4 [K04746; EC 2.8.2.-]
* B4GALT1 (108317680): beta-1,4-galactosyltransferase 1 isoform X1 [K07966; EC 2.4.1.22, 2.4.1.90, 2.4.1.38, 2.4.1.-]
* B4GALT2 (108312712): beta-1,4-galactosyltransferase 2 [K07967; EC 2.4.1.22, 2.4.1.90, 2.4.1.38, 2.4.1.-]
* B4GALT3 (108293591): beta-1,4-galactosyltransferase 3 [K07968; EC 2.4.1.90, 2.4.1.38, 2.4.1.-]
* B4GALT4 (108296461): beta-1,4-galactosyltransferase 4 [K07969; EC 2.4.1.90, 2.4.1.275, 2.4.1.-]
* B3GNT7 (108304745): beta-1,3-N-acetylglucosaminyltransferase 7 [K09664; EC 2.4.1.-]
* 108305811: carbohydrate 6-sulfotransferase 6 [K09671; EC 2.8.2.-]
